Two-component system - Yersinia similis
KEGG pathway ysi02020
Organism: Yersinia similis (Prokaryotes > Bacteria > Enterobacteria > Yersinia)
Projected from a reference pathway through KEGG orthologs, so not all of it need apply to this organism.
Class: Environmental Information Processing > Signal transduction

Interactions and regulation (reference wiring, genes placed by orthology):
- Key: -> activation, -| inhibition, => induced expression, =| repressed expression, --- binding, -+- dissociation, ..> indirect effect, -/- lost interaction, ... state change.
- Orthophosphate is linked to phoR (relation type not given)
- phoR -> BF17_12990 [phoB]; BF17_23160 [phoB1] (phosphorylation)
- BF17_12990 [phoB] => BF17_20170 [ALP]
- BF17_23160 [phoB1] => BF17_20170 [ALP]
- Nitrate/Nitrite is linked to BF17_18600 [narX] (relation type not given)
- Magnesium cation is linked to BF17_21605 [phoQ] (relation type not given)
- BF17_21605 [phoQ] -> BF17_21600 [phoP] (phosphorylation)
- BF17_21600 [phoP] => BF17_20050 [pagO]
- Polymyxin B is linked to BF17_21605 [phoQ] (relation type not given)
- Potassium cation is linked to envZ (relation type not given)
- envZ -> ompR (phosphorylation)
- ompR => BF17_15260 [ompC]; BF17_16290 [ompF]
- D-Glucose 6-phosphate is linked to BF17_07090 [uhpC] (relation type not given)
- BF17_07090 [uhpC] -> BF17_07095 [uhpB]
- BF17_07095 [uhpB] -> BF17_07100 [uhpA] (phosphorylation)
- BF17_20220 [rstB] -> BF17_20215 [rstA] (phosphorylation)
- cpxA -> BF17_08285 [cpxR] (phosphorylation)
- BF17_08285 [cpxR] => BF17_12040 [degP]; BF17_04975 [mzrA]
- BF17_04975 [mzrA] -> envZ
- BF17_02155 [creC] -> BF17_02160 [creB] (phosphorylation)
- D-Glucose is linked to the complex of BF17_15235 [rcsC] + rcsF (relation type not given)
- the complex of BF17_15235 [rcsC] + rcsF -> BF17_15245 [rcsD] (phosphorylation)
- BF17_15245 [rcsD] -> BF17_15240 [rcsB] (phosphorylation)
- Fe3+ is linked to BF17_10590 [basS] (relation type not given)
- BF17_10590 [basS] -> BF17_10595 [basR] (phosphorylation)
- BF17_10595 [basR] => BF17_20750 [arnB]
- Copper is linked to BF17_18860 [cusS] (relation type not given)
- BF17_18860 [cusS] -> BF17_18880 [cusR] (phosphorylation)
- BF17_00445 [baeS] -> BF17_00450 [baeR] (phosphorylation)
- BF17_00450 [baeR] => BF17_00440 [mdtD]; BF17_23355 [acrD]
- BF17_00450 [baeR] =| BF17_00425 [mdtA]; BF17_00430 [mdtB]; BF17_00435 [mdtC]
- Potassium cation -> BF17_00995 [kdpD]
- BF17_00995 [kdpD] -> BF17_01010 [kdpE] (phosphorylation)
- BF17_01010 [kdpE] => BF17_00975 [kdpA]; BF17_00980 [kdpB]; BF17_00990 [kdpC]
- Ubiquinone/Menaquinone/2-Demethylmenaquinone -| BF17_05070 [arcB]
- BF17_05070 [arcB] -> BF17_11285 [arcA] (phosphorylation)
- BF17_11000 [tctE] -> BF17_10995 [tctD] (phosphorylation)
- BF17_10995 [tctD] => BF17_10980 [tctA]; BF17_10985 [tctB]; BF17_10990 [tctC]
- BF17_01505 [glnD] -> BF17_00740 [glnB]
- BF17_00740 [glnB] -> glnL
- glnL -> glnG (phosphorylation)
- glnG => glnA
- Zinc cation/Lead is linked to BF17_14920 [zraS] (relation type not given)
- BF17_14920 [zraS] -> BF17_14925 [zraR] (phosphorylation)
- BF17_14925 [zraR] => BF17_14915 [zraP]
- Nitrogen is linked to glnL (relation type not given)
- BF17_00765 [glrK] -> BF17_05210 [rpoN] (phosphorylation)
- the complex of BF17_21215 [cheA] + BF17_21305 [aer] group (BF17_21305 [aer], BF17_21250 [trg], BF17_21190 [tap], BF17_15300 [mcp]) + BF17_21210 [cheW] -> BF17_21175 [cheY]; BF17_21180 [cheB] (phosphorylation)
- BF17_21180 [cheB] -| BF17_21305 [aer] group (demethylation)
- BF17_21185 [cheR] -> BF17_21305 [aer] group (methylation)
- BF17_09665 [ssrB] => BF17_09665 [ssrB]
- BF17_03875 [flgM]/BF17_17610 [flgM] -| fliA/BF17_03750 [fliA]

Genes:
- phoR (BF17_12995): phosphate regulon sensor protein [K07636; EC 2.7.13.3]
- BF17_12990: transcriptional regulator PhoB [K07657]
- BF17_23160: chemotaxis protein CheY [K07658]
- BF17_20170: alkaline phosphatase [K01077; EC 3.1.3.1]
- BF17_13000: phosphate ABC transporter substrate-binding protein [K02040]
- BF17_07745: phosphate ABC transporter substrate-binding protein [K02040]
- BF17_21605: sensor protein PhoQ [K07637; EC 2.7.13.3]
- BF17_21600: transcriptional regulator [K07660]
- BF17_20050: multidrug DMT transporter permease [K07790]
- envZ (BF17_06665): osmolarity sensor protein [K07638; EC 2.7.13.3]
- ompR (BF17_06670): osmolarity response regulator [K07659]
- BF17_15260: membrane protein [K09475]
- BF17_16290: porin [K09476]
- cpxA (BF17_08280): two-component sensor protein [K07640; EC 2.7.13.3]
- BF17_08285: transcriptional regulator [K07662]
- BF17_04975: modulator protein [K25864]
- BF17_20220: sensor protein RstB [K07639; EC 2.7.13.3]
- BF17_20215: transcriptional regulator [K07661]
- BF17_12040: serine endoprotease [K04771; EC 3.4.21.107]
- BF17_02155: histidine kinase [K07641; EC 2.7.13.3]
- BF17_02160: transcriptional regulator [K07663]
- BF17_00445: histidine kinase [K07642; EC 2.7.13.3]
- BF17_00450: transcriptional regulator [K07664]
- BF17_00425: multidrug transporter [K07799]
- BF17_00430: multidrug transporter [K07788]
- BF17_00435: multidrug transporter [K07789]
- BF17_00440: transporter [K18326]
- BF17_23355: multidrug transporter [K18324]
- BF17_10590: sensor protein BasS/PmrB [K07643; EC 2.7.13.3]
- BF17_10595: XRE family transcriptional regulator [K07771]
- BF17_20750: UDP-4-amino-4-deoxy-L-arabinose-oxoglutarate aminotransferase [K07806; EC 2.6.1.87]
- BF17_18860: histidine kinase [K07644; EC 2.7.13.3]
- BF17_18880: transcriptional regulator [K07665]
- BF17_21235: transcriptional regulator [K02403]
- BF17_21230: transcriptional regulator [K02402]
- BF17_03780: flagellin [K02406]
- BF17_03785: flagellin [K02406]
- BF17_03795: flagellin [K02406]
- fliA (BF17_17840): flagellar biosynthesis sigma factor [K02405]
- BF17_03750: flagellar biosynthesis sigma factor [K02405]
- BF17_21225: flagellar motor protein MotA [K02556]
- BF17_03745: flagellar motor protein MotA [K02556]
- BF17_00995: sensor protein KdpD [K07646; EC 2.7.13.3]
- BF17_01010: transcriptional regulator [K07667]
- BF17_00975: potassium-transporting ATPase subunit A [K01546]
- BF17_00980: potassium-transporting ATPase subunit B [K01547; EC 7.2.2.6]
- BF17_00990: potassium-transporting ATPase subunit C [K01548]
- BF17_05070: aerobic respiration control sensor protein ArcB [K07648; EC 2.7.13.3]
- BF17_11285: TorR family transcriptional regulator [K07773]
- BF17_11000: histidine kinase [K07649; EC 2.7.13.3]
- BF17_10995: transcriptional regulator [K07774]
- BF17_10980: tripartite tricarboxylate transporter TctA [K07793]
- BF17_10985: membrane protein [K07794]
- BF17_10990: tricarboxylic transport membrane protein [K07795]
- dnaA (BF17_07660): chromosomal replication initiation protein [K02313]
- BF17_12570: C4-dicarboxylate transporter [K07792]
- BF17_16980: malate dehydrogenase [K00027; EC 1.1.1.38]
- BF17_18600: nitrate/nitrite sensor protein NarX [K07673; EC 2.7.13.3]
- narZ (BF17_05530): nitrate reductase [K00370; EC 1.7.5.1, 1.7.99.-]
- narH (BF17_05525): nitrate reductase [K00371; EC 1.7.5.1, 1.7.99.-]
- narI (BF17_05515): nitrate reductase [K00374; EC 1.7.5.1, 1.7.99.-]
- BF17_05520: nitrate reductase [K00373]
- BF17_10265: fumarate reductase [K00244; EC 1.3.5.1]
- BF17_10260: fumarate reductase [K00245; EC 1.3.5.1]
- BF17_10255: fumarate reductase [K00246]
- BF17_10250: fumarate reductase [K00247]
- BF17_07090: MFS transporter [K07783]
- BF17_07095: hypothetical protein [K07675; EC 2.7.13.3]
- BF17_07100: transcriptional regulator [K07686]
- rcsF (BF17_01360): membrane protein [K06080]
- BF17_15235: histidine kinase [K07677; EC 2.7.13.3]
- BF17_15245: tRNA(5-methylaminomethyl-2-thiouridylate) methyltransferase [K07676; EC 2.7.13.3]
- BF17_15240: transcriptional regulator [K07687]
- sirA (BF17_17945): response regulator [K07689]
- BF17_12485: carbon storage regulator [K03563]
- BF17_18415: response regulator receiver protein [K07688]
- BF17_21045: spore coat protein U [K27078]
- BF17_21065: spore coat protein U [K27078]
- BF17_21050: spore coat protein U [K27078]
- BF17_21040: spore coat protein U [K27078]
- BF17_08785: fimbrial chaperone protein [K07346]
- BF17_20980: molecular chaperone [K07346]
- BF17_21055: molecular chaperone [K07346]
- BF17_08780: fimbrial protein [K07347]
- BF17_20990: fimbrial protein [K07347]
- BF17_21060: membrane protein [K07347]
- BF17_18380: fimbrial protein [K07347]
- BF17_22825: fimbrial protein [K07347]
- BF17_03075: pilus assembly protein PilA [K02651]
- BF17_04040: tight adherance operon protein [K02279]
- BF17_03085: hypothetical protein [K02279]
- BF17_04045: secretin [K02280]
- BF17_03090: secretin [K02280]
- BF17_04055: pilus assembly protein CpaE [K02282]
- BF17_03100: hypothetical protein [K02282]
- BF17_04060: pilus assembly protein CpaF [K02283; EC 7.4.2.8]
- BF17_03105: pilus assembly protein CpaF [K02283; EC 7.4.2.8]
- BF17_04065: tight adherance operon protein [K12510]
- BF17_03110: MaoC protein [K12510]
- BF17_04070: tight adherance operon protein [K12511]
- BF17_03115: hypothetical protein [K12511]
- BF17_01505: protein-PII uridylyltransferase [K00990; EC 2.7.7.59]
- BF17_00740: nitrogen regulatory protein P-II 1 [K04751]
- glnL (BF17_07980): nitrogen regulation protein NR(II) [K07708; EC 2.7.13.3]
- glnG (BF17_07975): nitrogen regulation protein NR(I) [K07712]
- glnA (BF17_07985): glutamine synthetase [K01915; EC 6.3.1.2]
- BF17_14920: sensor protein ZraS [K07709; EC 2.7.13.3]
- BF17_14925: transcriptional regulator [K07713]
- BF17_14915: zinc resistance protein [K07803]
- BF17_07015: C4-dicarboxylate transporter [K11103]
- BF17_05210: RNA polymerase factor sigma-54 [K03092]
- BF17_00765: histidine kinase [K07711; EC 2.7.13.3]
- BF17_21185: chemotaxis protein CheR [K00575; EC 2.1.1.80]
- BF17_15300: chemotaxis protein [K03406]
- BF17_21250: chemotaxis protein [K05876]
- BF17_21190: methyl-accepting protein IV [K05877]
- BF17_21305: chemotaxis protein [K03776]
- BF17_21210: chemotaxis protein CheW [K03408]
- BF17_21215: chemotaxis protein CheA [K03407; EC 2.7.13.3]
- BF17_21175: chemotaxis protein CheY [K03413]
- BF17_21180: chemotaxis protein [K03412; EC 3.1.1.61, 3.5.1.44]
- BF17_09665: regulator [K14979]
- BF17_03915: Fis family transcriptional regulator [K10943]
- artP (BF17_14075): arginine transporter ATP-binding subunit [K10004; EC 7.4.2.1]
- BF17_14080: amino acid ABC transporter permease [K10002]
- BF17_14085: amino acid ABC transporter permease [K10003]
- BF17_14090: amino acid transporter [K10001]
- BF17_06410: Crp/Fnr family transcriptional regulator [K10914]
- BF17_18495: glutaminase [K01425; EC 3.5.1.2]
- BF17_02405: glutaminase [K01425; EC 3.5.1.2]
- BF17_14605: cytochrome d terminal oxidase subunit 1 [K00425; EC 7.1.1.7]
- BF17_18615: cytochrome D ubiquinol oxidase subunit I [K00425; EC 7.1.1.7]
- BF17_14610: cytochrome d ubiquinol oxidase subunit 2 [K00426; EC 7.1.1.7]
- BF17_18610: ubiquinol oxidase subunit II [K00426; EC 7.1.1.7]
- BF17_14615: cytochrome bd biosynthesis protein [K00424; EC 7.1.1.7]
- BF17_19895: peptidase C39 [K12530]
- BF17_19910: peptidase C39 [K12531]
- BF17_04200: membrane protein [K12340]
- BF17_08845: UDP-N-acetylglucosamine 2-epimerase [K01791; EC 5.1.3.14]
- wecC (BF17_08850): UDP-N-acetyl-D-mannosamine dehydrogenase [K02472; EC 1.1.1.336]
- BF17_11105: pectin esterase [K01051; EC 3.1.1.11]
- BF17_03875: flagellar regulatory protein [K02398]
- BF17_17610: flagellar biosynthesis anti-sigma factor FlgM [K02398]
